Pathway: Alanine, aspartate and glutamate metabolism - Nisaea acidiphila
KEGG pathway naci00250
Organism: Nisaea acidiphila (Prokaryotes > Bacteria > Alphaproteobacteria > Nisaea)
Projected from a reference pathway through KEGG orthologs, so not all of it need apply to this organism.
Class: Metabolism > Amino acid metabolism

GABA (gamma-Aminobutyrate) shunt (module M00027, partly present):
(1) L-Glutamate => 4-Aminobutanoate. Reaction R00261. No gene is listed for this step.
(2) 4-Aminobutanoate <=> Succinate semialdehyde. 4-Aminobutanoate + Pyruvate <=> Succinate semialdehyde + L-Alanine (R10178, EC 2.6.1.96). Catalysed by 4-aminobutyrate---pyruvate transaminase: NUH88_15175.
(3) Succinate semialdehyde => Succinate. Succinate semialdehyde + NAD+ + H2O <=> Succinate + NADH + H+ (R00713, EC 1.2.1.16). Catalysed by succinate-semialdehyde dehydrogenase / glutarate-semialdehyde dehydrogenase: NUH88_19760. Alternatively: Succinate semialdehyde + NADP+ + H2O <=> Succinate + NADPH + H+ (R00714, EC 1.2.1.16, 1.2.1.79). Catalysed by succinate-semialdehyde dehydrogenase / glutarate-semialdehyde dehydrogenase: NUH88_19760.

Further reactions:
- L-Glutamate <=> Ammonia + 2-Oxoglutarate. L-Glutamate + NAD+ + H2O <=> 2-Oxoglutarate + Ammonia + NADH + H+ (R00243, EC 1.4.1.2). Catalysed by glutamate dehydrogenase: NUH88_11180.
- L-Glutamate <=> Ammonia + 2-Oxoglutarate. L-Glutamate + NADP+ + H2O <=> 2-Oxoglutarate + Ammonia + NADPH + H+ (R00248, EC 1.4.1.13, 1.4.1.4). Catalysed by glutamate dehydrogenase (NADP+): gdhA (NUH88_14500); glutamate synthase (NADPH) large chain: gltB (NUH88_08575); glutamate synthase (NADPH) small chain: NUH88_08580.
- L-Glutamine + 2-Oxoglutarate => L-Glutamate. 2 L-Glutamate + NADP+ <=> L-Glutamine + 2-Oxoglutarate + NADPH + H+ (R00114, EC 1.4.1.13). Catalysed by glutamate synthase (NADPH) large chain: gltB; glutamate synthase (NADPH) small chain: NUH88_08580.
- L-Glutamate => L-Glutamine. ATP + L-Glutamate + Ammonia <=> ADP + Orthophosphate + L-Glutamine (R00253, EC 6.3.1.2). Catalysed by glutamine synthetase: glnA (NUH88_00945), NUH88_02420, NUH88_15725, NUH88_18295, glnT (NUH88_18350), NUH88_18725.
- L-Glutamine => Ammonia + L-Glutamate. L-Glutamine + H2O <=> L-Glutamate + Ammonia (R00256, EC 3.5.1.2, 6.3.5.5). Catalysed by carbamoyl-phosphate synthase large subunit: carB (NUH88_07645); carbamoyl-phosphate synthase small subunit: carA (NUH88_07640); phosphoribosylformylglycinamidine synthase subunit PurQ / glutaminase: purQ (NUH88_20130).
- L-Glutamine => Carbamoyl phosphate. 2 ATP + L-Glutamine + HCO3- + H2O <=> 2 ADP + Orthophosphate + L-Glutamate + Carbamoyl phosphate (R00575, EC 6.3.5.5). Catalysed by carbamoyl-phosphate synthase large subunit: carB; carbamoyl-phosphate synthase small subunit: carA.
- L-Glutamine => D-Glucosamine 6-phosphate. L-Glutamine + D-Fructose 6-phosphate <=> L-Glutamate + D-Glucosamine 6-phosphate (R00768, EC 2.6.1.16). Catalysed by glutamine---fructose-6-phosphate transaminase (isomerizing): glmS (NUH88_19740).
- L-Glutamine => 5-Phosphoribosylamine. 5-Phosphoribosylamine + Diphosphate + L-Glutamate <=> L-Glutamine + 5-Phospho-alpha-D-ribose 1-diphosphate + H2O (R01072, EC 2.4.2.14). Catalysed by amidophosphoribosyltransferase: purF (NUH88_18470).
- (S)-1-Pyrroline-5-carboxylate <=> L-Glutamate. (S)-1-Pyrroline-5-carboxylate + NAD+ + 2 H2O <=> L-Glutamate + NADH + H+ (R00707, EC 1.2.1.88). Catalysed by RHH-type transcriptional regulator, proline utilization regulon repressor / proline dehydrogenase / delta 1-pyrroline-5-carboxylate dehydrogenase: putA (NUH88_08780).
- (S)-1-Pyrroline-5-carboxylate <=> L-Glutamate. (S)-1-Pyrroline-5-carboxylate + NADP+ + 2 H2O <=> L-Glutamate + NADPH + H+ (R00708, EC 1.2.1.88). Catalysed by RHH-type transcriptional regulator, proline utilization regulon repressor / proline dehydrogenase / delta 1-pyrroline-5-carboxylate dehydrogenase: putA.
- Pyruvate => L-Alanine. L-Alanine + NAD+ + H2O <=> Pyruvate + Ammonia + NADH + H+ (R00396, EC 1.4.1.1). Catalysed by alanine dehydrogenase: ald (NUH88_02440).
- L-Alanine => Pyruvate. L-Alanine + Glyoxylate <=> Pyruvate + Glycine (R00369, EC 2.6.1.44). Catalysed by alanine-glyoxylate transaminase / serine-glyoxylate transaminase / serine-pyruvate transaminase: NUH88_06305, NUH88_19460, NUH88_11790.
- L-Aspartate <=> Oxaloacetate. L-Aspartate + 2-Oxoglutarate <=> Oxaloacetate + L-Glutamate (R00355, EC 2.6.1.1). Catalysed by aspartate aminotransferase: NUH88_08020.
- L-Asparagine => L-Aspartate. L-Asparagine + H2O <=> L-Aspartate + Ammonia (R00485, EC 3.5.1.1). Catalysed by L-asparaginase: NUH88_16450.
- L-Aspartate => N6-(1,2-Dicarboxyethyl)-AMP. GTP + IMP + L-Aspartate <=> GDP + Orthophosphate + N6-(1,2-Dicarboxyethyl)-AMP (R01135, EC 6.3.4.4). Catalysed by adenylosuccinate synthase: NUH88_16800.
- N6-(1,2-Dicarboxyethyl)-AMP => Fumarate. N6-(1,2-Dicarboxyethyl)-AMP <=> Fumarate + AMP (R01083, EC 4.3.2.2). Catalysed by adenylosuccinate lyase: purB (NUH88_20175).
- L-Aspartate => N-Carbamoyl-L-aspartate. Carbamoyl phosphate + L-Aspartate <=> Orthophosphate + N-Carbamoyl-L-aspartate (R01397, EC 2.1.3.2). Catalysed by aspartate carbamoyltransferase catalytic subunit: NUH88_04325.
- L-Aspartate => N-(L-Arginino)succinate. ATP + L-Citrulline + L-Aspartate <=> AMP + Diphosphate + N-(L-Arginino)succinate (R01954, EC 6.3.4.5). Catalysed by argininosuccinate synthase: NUH88_19885.
- N-(L-Arginino)succinate => Fumarate. N-(L-Arginino)succinate <=> Fumarate + L-Arginine (R01086, EC 4.3.2.1). Catalysed by argininosuccinate lyase: argH (NUH88_12180).
